Organism: Arthrobacter crusticola. Proteins placed by automatic annotation (unreviewed entries).

Sub-pathway: S-adenosyl-L-methionine from L-methionine
Step 1 of 1: methionine adenosyltransferase (EC 2.5.1.6). Genes: metK (E2F48_01820, A0A4R5U2J7)
  L-methionine + ATP + H2O = S-adenosyl-L-methionine + phosphate + diphosphate [RHEA:21080]

Pathway: S-adenosyl-L-methionine biosynthesis (amino-acid biosynthesis) in Arthrobacter crusticola.
